Organism: Mizuhopecten yessoensis. Proteins placed by automatic annotation (unreviewed entries).

Member: aldose 1-epimerase (EC 5.1.3.3). Genes: KP79_PYT09541 (A0A210QQ41), KP79_PYT10461 (A0A210R3C1)
  alpha-D-glucose = beta-D-glucose [RHEA:10264]
  alpha-D-galactose = beta-D-galactose [RHEA:28675]
Member: hexokinase (EC 2.7.1.1); glucokinase (EC 2.7.1.2). Genes: KP79_PYT07633 (A0A210PZX6)
  D-glucose + ATP = D-glucose 6-phosphate + ADP + H(+) [RHEA:17825]
  a D-hexose + ATP = a D-hexose 6-phosphate + ADP + H(+) [RHEA:22740]
  D-fructose + ATP = D-fructose 6-phosphate + ADP + H(+) [RHEA:16125]
Member: hexokinase (EC 2.7.1.1); glucokinase (EC 2.7.1.2). Genes: KP79_PYT16921 (A0A210PIA4), KP79_PYT17094 (A0A210PX63)
  D-glucose + ATP = D-glucose 6-phosphate + ADP + H(+) [RHEA:17825]
  a D-hexose + ATP = a D-hexose 6-phosphate + ADP + H(+) [RHEA:22740]
  D-fructose + ATP = D-fructose 6-phosphate + ADP + H(+) [RHEA:16125]
  D-mannose + ATP = D-mannose 6-phosphate + ADP + H(+) [RHEA:11028]

Pathway: hexose metabolism (carbohydrate metabolism) in Mizuhopecten yessoensis.
